Tricarboxylic acid cycle in Streptomyces caelestis

Class: Carbohydrate metabolism. Proteins placed by automatic annotation (unreviewed entries).

Sub-pathway: isocitrate from oxaloacetate
Step 1 of 2: citrate synthase (unknown stereospecificity) (EC 2.3.3.16); citrate (Si)-synthase (EC 2.3.3.1). Genes: ADK41_25440 (A0A0M9X753), HDA41_002846 (A0A7W9H370), HDA41_005971 (A0A7W9H971)
  oxaloacetate + acetyl-CoA + H2O = citrate + CoA + H(+) [RHEA:16845]
Step 2 of 2: aconitate hydratase (EC 4.2.1.3). Genes: acnA (ADK41_25920, A0A0M8QIK0), HDA41_006114 (A0A7W9H9H3)
  citrate = D-threo-isocitrate [RHEA:10336]

Sub-pathway: succinyl-CoA from 2-oxoglutarate (dehydrogenase route)
Step 1 of 1: dihydrolipoyllysine-residue succinyltransferase (EC 2.3.1.61); oxoglutarate dehydrogenase (succinyl-transferring) (EC 1.2.4.2); 2-hydroxy-3-oxoadipate synthase (EC 2.2.1.5); 2-oxoglutarate decarboxylase (EC 4.1.1.71). Genes: HDA41_005438 (A0A7W9LVD8)
  N(6)-[(R)-dihydrolipoyl]-L-lysyl-[protein] + succinyl-CoA = N(6)-[(R)-S(8)-succinyldihydrolipoyl]-L-lysyl-[protein] + CoA [RHEA:15213]
  N(6)-[(R)-lipoyl]-L-lysyl-[protein] + 2-oxoglutarate + H(+) = N(6)-[(R)-S(8)-succinyldihydrolipoyl]-L-lysyl-[protein] + CO2 [RHEA:12188]
  glyoxylate + 2-oxoglutarate + H(+) = 2-hydroxy-3-oxoadipate + CO2 [RHEA:14341]
  2-oxoglutarate + H(+) = succinate semialdehyde + CO2 [RHEA:10524]

Sub-pathway: succinate from succinyl-CoA (ligase route)
Step 1 of 1: succinate--CoA ligase (ADP-forming) (EC 6.2.1.5); succinate--CoA ligase (GDP-forming) (EC 6.2.1.4). Genes: sucD (ADK41_22575, A0A0M8QN12), sucC (ADK41_22580, A0A0M8QN23), sucD (HDA41_005008, A0A7W9H7B0), sucC (HDA41_005007, A0A7W9H7B2)
  succinate + ATP + CoA = succinyl-CoA + ADP + phosphate [RHEA:17661]
  GTP + succinate + CoA = succinyl-CoA + GDP + phosphate [RHEA:22120]

Sub-pathway: fumarate from succinate (eukaryal route)
Step 1 of 1: succinate dehydrogenase (EC 1.3.5.1). Genes: ADK41_22370 (A0A0M8QGN8), HDA41_005056 (A0A7W9H7G0)
  a quinone + succinate = fumarate + a quinol [RHEA:40523]

Sub-pathway: (S)-malate from fumarate
Step 1 of 1: fumarate hydratase (EC 4.2.1.2). Genes: aspA (ADK41_04795, A0A0M8QTQ8), fumC (HDA41_005235, A0A7W9H8G1)
  (S)-malate = fumarate + H2O [RHEA:12460]

Not placed at a step:
Other members. Genes: ADK41_15655 (A0A0N0S5R0), HDA41_003522 (A0A7W9H4I2), HDA41_005970 (A0A7W9H9S3)
